A KEGG organism pathway
Organism: Ogataea parapolymorpha (Eukaryotes > Fungi > Ascomycetes > Pichiomycetes)
The steps and any description are KEGG's general ones. This genome's genes are matched to them by orthology.

[Reactions]
- O-1-Alk-1-enyl-2-acyl-sn-glycero-3-phosphoethanolamine => 1-(1-Alkenyl)-sn-glycero-3-phosphoethanolamine. O-1-Alk-1-enyl-2-acyl-sn-glycero-3-phosphoethanolamine + H2O <=> 1-(1-Alkenyl)-sn-glycero-3-phosphoethanolamine + Carboxylate (R07379, EC 3.1.1.4). Catalysed by TAG lipase / steryl ester hydrolase / phospholipase A2 / LPA acyltransferase: HPODL_03551.
- O-1-Alk-1-enyl-2-acyl-sn-glycero-3-phosphoethanolamine <=> 1-Alkenyl-2-acylglycerol. O-1-Alk-1-enyl-2-acyl-sn-glycero-3-phosphoethanolamine + CMP <=> 1-Alkenyl-2-acylglycerol + CDP-ethanolamine (R07384, EC 2.7.8.1). Catalysed by ethanolaminephosphotransferase: HPODL_02893.
- O-1-Alk-1-enyl-2-acyl-sn-glycero-3-phosphoethanolamine => 2-Acyl-1-(1-alkenyl)-sn-glycero-3-phosphate. O-1-Alk-1-enyl-2-acyl-sn-glycero-3-phosphoethanolamine + H2O <=> 2-Acyl-1-(1-alkenyl)-sn-glycero-3-phosphate + Ethanolamine (R07385, EC 3.1.4.4). Catalysed by phospholipase D1/2: HPODL_02455.
- 2-Acetyl-1-alkyl-sn-glycero-3-phosphocholine => 1-Organyl-2-lyso-sn-glycero-3-phosphocholine. 2-Acetyl-1-alkyl-sn-glycero-3-phosphocholine + H2O <=> 1-Organyl-2-lyso-sn-glycero-3-phosphocholine + Acetate (R04452, EC 3.1.1.47). Catalysed by platelet-activating factor acetylhydrolase IB subunit alpha: HPODL_03538.
- 1-Organyl-2-lyso-sn-glycero-3-phosphocholine => 2-Acetyl-1-alkyl-sn-glycero-3-phosphocholine. Acetyl-CoA + 1-Organyl-2-lyso-sn-glycero-3-phosphocholine <=> CoA + 2-Acetyl-1-alkyl-sn-glycero-3-phosphocholine (R03437, EC 2.3.1.67). Catalysed by lysophospholipid acyltransferase: HPODL_04137.
- 1-Radyl-2-acyl-sn-glycero-3-phosphocholine => 1-Organyl-2-lyso-sn-glycero-3-phosphocholine. 1-Radyl-2-acyl-sn-glycero-3-phosphocholine + H2O <=> 1-Organyl-2-lyso-sn-glycero-3-phosphocholine + Carboxylate (R07387, EC 3.1.1.4). Catalysed by TAG lipase / steryl ester hydrolase / phospholipase A2 / LPA acyltransferase: HPODL_03551.
- 1-Alkyl-2-acylglycerol => 1-Alkyl-2-acylglycerophosphoethanolamine. CDP-ethanolamine + 1-Alkyl-2-acylglycerol <=> CMP + 1-Alkyl-2-acylglycerophosphoethanolamine (R06364, EC 2.7.8.1). Catalysed by ethanolaminephosphotransferase: HPODL_02893.

Name of this pathway: Ether lipid metabolism - Ogataea parapolymorpha
KEGG pathway opa00565
Class: Metabolism > Lipid metabolism
